# Phosphotransferase system (PTS) - Nitrincola iocasae
KEGG pathway nik02060
Organism: Nitrincola iocasae (Prokaryotes > Bacteria > other Gammaproteobacteria > Nitrincola)
Genes are placed on KEGG's reference pathway by orthology. The organism may not use every step.
Class: Environmental Information Processing > Membrane transport

Interactions and regulation (reference wiring, genes placed by orthology)
  Key: -> activation, -| inhibition, => induced expression, =| repressed expression, --- binding, -+- dissociation, ..> indirect effect, -/- lost interaction, ... state change.
  ptsP -> F5I99_13815 [ptsO] (phosphorylation)
  F5I99_13815 [ptsO] -> F5I99_13805 [ptsN] (phosphorylation)
  Nitrogen is linked to F5I99_13805 [ptsN] (relation type not given)

Genes
  ptsP (F5I99_01075): phosphoenolpyruvate--protein phosphotransferase [K08484; EC 2.7.3.9]
  ptsP (F5I99_05545): phosphoenolpyruvate--protein phosphotransferase [K08484; EC 2.7.3.9]
  F5I99_13815: HPr family phosphocarrier protein [K08485]
  F5I99_13805: PTS fructose transporter subunit IIA [K02806; EC 2.7.1.-]
